Pathway: Oxidative phosphorylation - Leadbetterella byssophila
KEGG pathway lby00190
Organism: Leadbetterella byssophila (Prokaryotes > Bacteria > Bacteroidota > Leadbetterella)
Genes are placed on KEGG's reference pathway by orthology. The organism may not use every step.
Class: Metabolism > Energy metabolism

Reactions
* Succinate + Quinone => Fumarate + Hydroquinone. Quinone + Succinate <=> Hydroquinone + Fumarate (R02164, EC 1.3.5.1). Catalysed by succinate dehydrogenase flavoprotein subunit: Lbys_2048; succinate dehydrogenase iron-sulfur subunit: Lbys_2047; succinate dehydrogenase cytochrome b subunit: Lbys_2049.
* Ubiquinone + NADH + H+ => Ubiquinol + NAD+. Ubiquinone + NADH + H+ + 4 H+ <=> Ubiquinol + NAD+ + 4 H+ (R11945, EC 7.1.1.2). Catalysed by NADH-quinone oxidoreductase subunit A: Lbys_1322, Lbys_3220; NADH-quinone oxidoreductase subunit B: Lbys_1321, Lbys_3221; NADH-quinone oxidoreductase subunit C: Lbys_0643, Lbys_3222; NADH-quinone oxidoreductase subunit D: Lbys_0475, Lbys_3223; NADH-quinone oxidoreductase subunit E: Lbys_3224; NADH-quinone oxidoreductase subunit F: Lbys_3225; NADH-quinone oxidoreductase subunit G: Lbys_3226; NADH-quinone oxidoreductase subunit H: Lbys_3176, Lbys_3227; NADH-quinone oxidoreductase subunit I: Lbys_3228; NADH-quinone oxidoreductase subunit J: Lbys_0703, Lbys_3229; NADH-quinone oxidoreductase subunit K: Lbys_2787; NADH-quinone oxidoreductase subunit L: Lbys_2786, Lbys_3393; NADH-quinone oxidoreductase subunit M: Lbys_2785, Lbys_3392; NADH-quinone oxidoreductase subunit N: Lbys_2784, Lbys_3391; NAD(P)H-quinone oxidoreductase subunit 4L: Lbys_0704.

Other genes on the map
* Lbys_2555: FAD-dependent pyridine nucleotide-disulfide oxidoreductase [K03885; EC 1.6.5.9]
* Lbys_2193: protoheme IX farnesyltransferase [K02257; EC 2.5.1.141]
* Lbys_2196: hypothetical protein [K02277; EC 7.1.1.9]
* Lbys_2194: cytochrome c oxidase subunit III [K02276; EC 7.1.1.9]
* Lbys_2195: cytochrome c oxidase subunit III [K02276; EC 7.1.1.9]
* Lbys_2191: cytochrome c oxidase subunit I [K02274; EC 7.1.1.9]
* Lbys_2190: cytochrome c oxidase subunit II [K02275; EC 7.1.1.9]
* Lbys_2192: cytochrome oxidase assembly [K02259; EC 1.17.99.9]
* Lbys_0331: Cytochrome-c oxidase [K00404; EC 7.1.1.9]
* Lbys_0332: cytochrome C oxidase mono-heme subunit/FixO [K00405]
* Lbys_2760: cytochrome c oxidase, cbb3-type, subunit I [K15862; EC 7.1.1.9]
* Lbys_2758: cytochrome c class I [K00406]
* Lbys_1152: cytochrome c class I [K08738]
* Lbys_1612: ATP synthase F1 subcomplex alpha subunit [K02111; EC 7.1.2.2, 7.2.2.1]
* Lbys_2770: ATP synthase F1 subcomplex beta subunit [K02112; EC 7.1.2.2, 7.2.2.1]
* Lbys_1611: ATP synthase F1 subcomplex gamma subunit [K02115]
* Lbys_3609: ATP synthase F1 subcomplex delta subunit [K02113]
* Lbys_2771: ATP synthase F1 subcomplex epsilon subunit [K02114]
* Lbys_3612: ATP synthase F0 subcomplex A subunit [K02108]
* Lbys_3610: ATP synthase F0 subcomplex B subunit [K02109]
* Lbys_3611: ATP synthase F0 subcomplex C subunit [K02110]
* Lbys_3595: Inorganic diphosphatase [K01507; EC 3.6.1.1]
* Lbys_2691: Polyphosphate kinase [K00937; EC 2.7.4.1]

Modules complete in this genome
* NADH:quinone oxidoreductase, prokaryotes (M00144)
* Cytochrome c oxidase, prokaryotes (M00155)
* F-type ATPase, prokaryotes and chloroplasts (M00157)
